Pectin degradation in Aliiglaciecola lipolytica E3

Class: Glycan metabolism. Proteins placed by automatic annotation (unreviewed entries).

Sub-pathway: 2-dehydro-3-deoxy-D-gluconate from pectin
Step 1 of 5: pectinesterase (EC 3.1.1.11). Genes: GLIP_1843 (K6Y8D9)
  [(1->4)-alpha-D-galacturonosyl methyl ester](n) + n H2O = [(1->4)-alpha-D-galacturonosyl](n) + n methanol + n H(+) [RHEA:22380]
Step 4 of 5: 5-dehydro-4-deoxy-D-glucuronate isomerase (EC 5.3.1.17). Genes: kduI2 (GLIP_1827, K6XRZ8)
  5-dehydro-4-deoxy-D-glucuronate = 3-deoxy-D-glycero-2,5-hexodiulosonate [RHEA:23896]
